AGORA2 Acetobacterium wieringae DSM 1911: Exchange/demand reaction
Organism: Acetobacterium wieringae DSM 1911
122 reactions and 106 genes.

- ATP + Water → ADP + proton + hydrogenphosphate in the cytosol. Demand for ATP, Cytosolic, no gene assigned. MetaNetX MNXR892.
- → DNA replication in the cytosol. DNA replication, encoded by ACWI_RS06630 and ACWI_RS09550 and ACWI_RS06625 and ACWI_RS06645 and (ACWI_RS16680 or ACWI_RS03695 or ACWI_RS13030 or ACWI_RS02255) and ACWI_RS11365 and unknown gene and ACWI_RS06650 and ACWI_RS11360 and ACWI_RS08865 and unknown gene and ACWI_RS00170 and ACWI_RS04175 and ACWI_RS14010 and (ACWI_RS06730 or ACWI_RS05130) and ACWI_RS12885 and ACWI_RS06790 and ACWI_RS00735 and unknown gene and ACWI_RS08860 and unknown genes and ACWI_RS14755.
- → Protein biosynthesis in the cytosol. Protein biosynthesis, encoded by ACWI_RS03005 and ACWI_RS03010 and ACWI_RS17200 and ACWI_RS02995 and ACWI_RS02940 and ACWI_RS18375 and ACWI_RS06725 and ACWI_RS10670 and ACWI_RS02880 and ACWI_RS14680 and ACWI_RS03050 and ACWI_RS05600 and ACWI_RS10770 and ACWI_RS12565 and ACWI_RS10665 and ACWI_RS00690 and unknown gene and ACWI_RS02820 and ACWI_RS02910 and ACWI_RS16155 and ACWI_RS06770 and ACWI_RS11345 and ACWI_RS18345 and ACWI_RS16125 and ACWI_RS14740 and ACWI_RS02895 and ACWI_RS00210 and unknown genes and ACWI_RS12950 and ACWI_RS09485 and ACWI_RS10690 and ACWI_RS03020 and ACWI_RS02905 and ACWI_RS02965 and ACWI_RS14005 and ACWI_RS03045 and ACWI_RS02885 and ACWI_RS02825 and ACWI_RS02915 and ACWI_RS05885 and ACWI_RS02920 and ACWI_RS08785 and ACWI_RS00190 and ACWI_RS17210 and ACWI_RS03000 and ACWI_RS02950 and ACWI_RS06735 and ACWI_RS02930 and ACWI_RS18465 and ACWI_RS02900 and ACWI_RS18510 and ACWI_RS10375 and ACWI_RS02960 and ACWI_RS10695 and ACWI_RS02870 and ACWI_RS10720 and ACWI_RS01495 and ACWI_RS17130 and unknown gene and ACWI_RS02945 and ACWI_RS16150 and ACWI_RS02935 and ACWI_RS11350 and ACWI_RS16145 and ACWI_RS09440 and ACWI_RS09560 and ACWI_RS11355 and ACWI_RS13890 and ACWI_RS02875 and ACWI_RS06750 and ACWI_RS00610 and ACWI_RS17125 and ACWI_RS02890 and ACWI_RS10760 and ACWI_RS02955 and ACWI_RS02925.
- → RNA transcription in the cytosol. RNA transcription, encoded by ACWI_RS17115 and ACWI_RS00205 and ACWI_RS04180 and ACWI_RS14715 and ACWI_RS08505 and ACWI_RS00165 and ACWI_RS03015 and unknown gene and ACWI_RS06035 and unknown gene and ACWI_RS06655 and ACWI_RS17110 and ACWI_RS02005.
Boundary reactions, cytosol, leaves the system: 4-Hydroxy-benzyl alcohol; 5-deoxyribose.
Boundary reactions, cytosol, both ways: 4,5-dihydroxy-2,3-pentanedione; Produced biomass; Peptidoglycan polymer (n-1 subunits).
Boundary reactions, extracellular space, both ways: 1,2-Diacyl-sn-glycerol (dioctadecanoyl, n-C18:0); meso-2,6-Diaminoheptanedioate; L-cysteate(1-); Acetate; Acetaldehyde; N-acetyl-D-glucosamine; Adenine; Adenosylcobalamin; L-alanyl-L-aspartate; L-alanyl-L-glutamine; L-alanyl-L-glutamate; L-alanylglycine; L-alanyl-L-histidine; L-alanyl-L-leucine; L-alanyl-L-threonine; Arbutin; Arsenobetaine; L-asparagine; Biotin; butanesulfonate; benzoate; Benzamide; calcium(2+); Cob(I)alamin; Cob(II)alamin; Cadmium; L-cysteinylglycine; Choline; Chloride; Carbon dioxide; Co2+; chromate; cytosine; Cu2+; ethanesulfonate; Ethanol; Fe2+; Fe3+; Formate; D-Fructose; galactitol; D-Glucosamine; glycolaldehyde; D-glucose; L-glutamine; L-glutamate; Glycyl-L-asparagine; Glycyl-L-aspartate; glycine betaine; Glycerol 3-phosphate; Gly-Cys; Glycyl-L-glutamine; Glycyl-L-glutamate; Glycylleucine; Glycyl-L-methionine; Glycylphenylalanine; Glycylproline; Glycyl-L-tyrosine; proton; Hydrogen; Water; hexanesulfonate; Hg2+; L-isoleucine; Inosine; Isethionic acid; potassium; D-lactate; L-lactate; L-leucine; L-lysine; Maltose; D-Mannose; Melibiose; D-Methionine; L-methionine; L-methionyl-L-alanine; L-methionine-R-sulfoxide; L-Methionine Sulfoxide; magnesium; Mn2+; D-Mannitol; 3-(n-Morpholino)Propanesulfonic Acid; Menaquinone 7; methanesulfonate; Sodium; Ammonium; Nitrate; O2; Lead; L-phenylalanine; Protoheme; hydrogenphosphate; Diphosphate; L-proline; Putrescine; Riboflavin; Salicin; D-glucitol; L-serine; Siroheme; sulfate; Spermidine; Succinate; Sucrose; sulfoacetate; Taurine; Thiamin; Trehalose; L-tyrosine; uracil; L-valine; Zinc.